Pathway: Bacterial secretion system - Rhizobium jaguaris
KEGG pathway rjg03070
Organism: Rhizobium jaguaris (Prokaryotes > Bacteria > Alphaproteobacteria > Rhizobium)
The steps and any description are KEGG's general ones. This genome's genes are matched to them by orthology.
Class: Environmental Information Processing > Membrane transport

Gram-negative bacteria secrete a wide range of proteins whose functions include biogenesis of organelles, such as pilli and flagella, nutrient acquisition, virulence, and efflux of drugs and other toxins. Six distinct secretion systems have been shown to mediate protein export through the inner and outer membranes of Gram-negative bacteria. These pathways are highly conserved throughout the Gram-negative bacterial species. In Gram-positive bacteria, secreted proteins are commonly translocated across the single membrane by the Sec pathway or the two-arginine (Tat) pathway.

## Genes
- secD (CCGE525_03995): protein translocase subunit SecD [K12257]
- CCGE525_09410: protein translocase subunit SecDF [K12257]
- secE (CCGE525_08615): preprotein translocase subunit SecE [K03073]
- secG (CCGE525_10660): preprotein translocase subunit SecG [K03075]
- secY (CCGE525_08785): preprotein translocase subunit SecY [K03076]
- yajC (CCGE525_09405): preprotein translocase subunit YajC [K03210]
- yidC (CCGE525_03235): membrane protein insertase YidC [K03217]
- secA (CCGE525_19145): preprotein translocase subunit SecA [K03070; EC 7.4.2.8]
- ftsY (CCGE525_20115): signal recognition particle-docking protein FtsY [K03110]
- secB (CCGE525_00035): protein-export chaperone SecB [K03071]
- CCGE525_20140: signal recognition particle protein [K03106; EC 3.6.5.4]
- CCGE525_09340: twin-arginine translocase TatA/TatE family subunit [K03116]
- tatB (CCGE525_09345): twin-arginine translocase subunit TatB [K03117]
- tatC (CCGE525_09350): twin-arginine translocase subunit TatC [K03118]
- CCGE525_26575: type IV secretion system protein VirB1 [K03194]
- CCGE525_26580: Type IV secretory pathway AvhB2 protein [K03197]
- CCGE525_37245: type VI secretion protein [K03197]
- CCGE525_26585: type IV secretion system protein VirB3 [K03198]
- CCGE525_37250: type VI secretion protein [K03198]
- virB5 (CCGE525_26595): P-type DNA transfer protein VirB5 [K03200]
- CCGE525_26610: hypothetical protein [K03202]
- virB9 (CCGE525_26620): P-type conjugative transfer protein VirB9 [K03204]
- CCGE525_37285: conjugal transfer protein [K03204]
- CCGE525_26605: conjugal transfer protein TrbL [K03201]
- CCGE525_37275: type IV secretion system protein [K03201]
- CCGE525_26615: virB8 family protein [K03203]
- CCGE525_37280: type IV secretion system protein [K03203]
- CCGE525_26625: TrbI/VirB10 family protein [K03195]
- CCGE525_37290: TrbI/VirB10 family protein [K03195]
- CCGE525_26590: VirB4 family type IV secretion/conjugal transfer ATPase [K03199; EC 7.4.2.8]
- CCGE525_37255: VirB4 family type IV secretion/conjugal transfer ATPase [K03199; EC 7.4.2.8]
- virB11 (CCGE525_26630): P-type DNA transfer ATPase VirB11 [K03196; EC 7.4.2.8]
- virB11 (CCGE525_37295): P-type DNA transfer ATPase VirB11 [K03196; EC 7.4.2.8]
- traG (CCGE525_25310): Ti-type conjugative transfer system protein TraG [K03205; EC 7.4.2.8]
- traG (CCGE525_36715): Ti-type conjugative transfer system protein TraG [K03205; EC 7.4.2.8]
- tssI (CCGE525_23765): type VI secretion system tip protein VgrG [K11904]
- CCGE525_23785: Hcp family type VI secretion system effector [K11903]
- tssJ (CCGE525_23890): type VI secretion system lipoprotein TssJ [K11906]
- tssM (CCGE525_23905): type VI secretion system membrane subunit TssM [K11891]
- CCGE525_23900: DotU family type IV/VI secretion system protein [K11892]
- tssH (CCGE525_23790): type VI secretion system ATPase TssH [K11907]
- CCGE525_23915: serine/threonine-protein phosphatase [K11915; EC 3.1.3.16]
